Organism: Homo sapiens

Components:
- STOM (Stomatin, UniProt P27105)
- MYOF (Myoferlin, UniProt Q9NZM1)

hu.MAP: huMAP3_04211.1
Evidence: machine learning method evidence used in automatic assertion (ECO:0008004)

Complex: Predicted complex MYOF-STOM
Complex Portal accession: CPX-25640